Organism: Gallus gallus

Receptors in cell-cell communication lists:
- LRP4: listed by ConnectomeDB2025; inferred from the human pair; PMID 19936252
- LRP5: listed by ConnectomeDB2025; inferred from the human pair; PMID 15778503
- LRP6: listed by ConnectomeDB2025; inferred from the human pair; PMID 15778503

Ligand: SOST